Organism: Echinococcus granulosus. Proteins placed by automatic annotation (unreviewed entries).

Other members. Genes: EGR_06127 (W6UDV2), EGR_05698 (W6UMV1), EGR_04195 (W6V4B3)

Pathway: phosphatidylethanolamine biosynthesis (phospholipid metabolism) in Echinococcus granulosus.
